A KEGG organism pathway
Organism: Neomicrococcus aestuarii (Prokaryotes > Bacteria > Actinomycetota > Neomicrococcus)
The steps and any description are KEGG's general ones. This genome's genes are matched to them by orthology.

Reactions:
L-Glutamate => gamma-L-Glutamyl-L-cysteine. ATP + L-Glutamate + L-Cysteine <=> ADP + Orthophosphate + gamma-L-Glutamyl-L-cysteine (R00894, EC 6.3.2.2). Catalysed by glutamate---cysteine ligase / carboxylate-amine ligase: BHE16_11675.
5-Oxoproline => L-Glutamate. ATP + 5-Oxoproline + 2 H2O <=> ADP + Orthophosphate + L-Glutamate (R00251, EC 3.5.2.9). Catalysed by 5-oxoprolinase (ATP-hydrolysing) subunit A: BHE16_08640.
Glutathione => Glutathione disulfide. Hydrogen peroxide + 2 Glutathione <=> Glutathione disulfide + 2 H2O (R00274, EC 1.11.1.9). Catalysed by glutathione peroxidase: BHE16_05250.
Cys-Gly => Glycine + L-Cysteine. Cys-Gly + H2O <=> L-Cysteine + Glycine (R00899, EC 3.4.11.1, 3.4.11.2). Catalysed by leucyl aminopeptidase: BHE16_00560; aminopeptidase N: BHE16_02005, BHE16_02995.
R-S-Cysteinylglycine => S-Substituted L-cysteine + Glycine. R-S-Cysteinylglycine + H2O <=> S-Substituted L-cysteine + Glycine (R04951, EC 3.4.11.1, 3.4.11.2). Catalysed by leucyl aminopeptidase: BHE16_00560; aminopeptidase N: BHE16_02005, BHE16_02995.
NADP+ => NADPH. Isocitrate + NADP+ <=> 2-Oxoglutarate + CO2 + NADPH + H+ (R00267, EC 1.1.1.42). Catalysed by isocitrate dehydrogenase: BHE16_05550.
NADP+ => NADPH. 6-Phospho-D-gluconate + NADP+ <=> D-Ribulose 5-phosphate + CO2 + NADPH + H+ (R01528, EC 1.1.1.44). Catalysed by 6-phosphogluconate dehydrogenase: BHE16_01885, BHE16_08245.
NADP+ => NADPH. beta-D-Glucose 6-phosphate + NADP+ <=> D-Glucono-1,5-lactone 6-phosphate + NADPH + H+ (R02736, EC 1.1.1.363, 1.1.1.49). Catalysed by glucose-6-phosphate 1-dehydrogenase: BHE16_01765, BHE16_03135.

The pathway described above: Glutathione metabolism - Neomicrococcus aestuarii
KEGG pathway nae00480
Class: Metabolism > Metabolism of other amino acids
